MapMan bin: Vesicle trafficking > multi-pathway trafficking regulation > clathrin coated vesicle (CCV) machinery > AP-3 cargo adaptor complex > medium subunit mu (AP3M)
Species: Manihot esculenta
Database: MapMan bin assignment (MapMan store resource 540)
Identifier: 22.5.1.4.3
Parent bin: Vesicle trafficking > multi-pathway trafficking regulation > clathrin coated vesicle (CCV) machinery > AP-3 cargo adaptor complex

Genes assigned to this bin (1):
- LOC110622054 (AP-3 complex subunit mu)
